Pathway: ABC transporters - Pulveribacter suum
KEGG pathway melm02010
Organism: Pulveribacter suum (Prokaryotes > Bacteria > Betaproteobacteria > Pulveribacter)
Genes are placed on KEGG's reference pathway by orthology. The organism may not use every step.
Class: Environmental Information Processing > Membrane transport

The ATP-binding cassette (ABC) transporters form one of the largest known protein families, and are widespread in bacteria, archaea, and eukaryotes. They couple ATP hydrolysis to active transport of a wide variety of substrates such as ions, sugars, lipids, sterols, peptides, proteins, and drugs. The structure of a prokaryotic ABC transporter usually consists of three components; typically two integral membrane proteins each having six transmembrane segments, two peripheral proteins that bind and hydrolyze ATP, and a periplasmic (or lipoprotein) substrate-binding protein. Many of the genes for the three components form operons as in fact observed in many bacterial and archaeal genomes. On the other hand, in a typical eukaryotic ABC transporter, the membrane spanning protein and the ATP-binding protein are fused, forming a multi-domain protein with the membrane-spanning domain (MSD) and the nucleotide-binding domain (NBD).

[Interactions and regulation (reference wiring, genes placed by orthology)]
- Key: -> activation, -| inhibition, => induced expression, =| repressed expression, --- binding, -+- dissociation, ..> indirect effect, -/- lost interaction, ... state change.
- Sulfate/Thiosulfate is linked to the complex of C7H73_07905 [cysA] + cysW + cysT + C7H73_07890 [cysP] (relation type not given)
- Orthophosphate is linked to the complex of C7H73_07705 [pstB] + C7H73_07700 [pstA] + pstC + C7H73_07690 [pstS] (relation type not given)
- Orthophosphoric monoester is linked to C7H73_00725 [phnD] (relation type not given)
- Lipopolysaccharide is linked to the complex of C7H73_15000 [wzt] + C7H73_15010 [wzm] (relation type not given)
- Alkanesulfonate is linked to C7H73_09815 [ssuA] (relation type not given)
- L-Glutamate/L-Aspartate is linked to the complex of C7H73_14845 [gltL] + C7H73_14855 [gltJ] + C7H73_14850 [gltK] + C7H73_14860 [gltI] (relation type not given)
- Fe3+ is linked to the complex of C7H73_04585 [afuC] + C7H73_04590 [afuB] + C7H73_07520 [afuA] (relation type not given)
- Molybdate is linked to the complex of modC + modB/C7H73_07815 [modB] + modA (relation type not given)
- Lipoprotein is linked to the complex of lolD + C7H73_14105 [lolC_E_F] (relation type not given)
- Lipopolysaccharide is linked to the complex of lptB + lptG + lptF (relation type not given)
- Betaine/Choline/L-Proline is linked to the complex of C7H73_12365 [proV] + C7H73_12370 [proW] + C7H73_12375 [proX]/C7H73_12380 [proX] (relation type not given)
- L-Valine/L-Leucine/L-Isoleucine is linked to the complex of livF group (livF, C7H73_05445 [livF], C7H73_14370 [livF], C7H73_01795 [livF], C7H73_10935 [livF], C7H73_03935 [livF], C7H73_12640 [livF], C7H73_12735 [livF], C7H73_00190 [livF], C7H73_13870 [livF]) + livG group (livG, C7H73_13875 [livG], C7H73_03940 [livG], C7H73_02290 [livG], C7H73_05440 [livG], C7H73_10940 [livG], C7H73_00165 [livG], C7H73_01815 [livG], C7H73_12645 [livG], C7H73_12730 [livG], C7H73_14365 [livG]) + livM group (livM, C7H73_05435 [livM], C7H73_14380 [livM], C7H73_01805 [livM], C7H73_10945 [livM], C7H73_12620 [livM], C7H73_12725 [livM], C7H73_00175 [livM]) + C7H73_05940 [livH] group (C7H73_05940 [livH], C7H73_05430 [livH], C7H73_13880 [livH], C7H73_02285 [livH], C7H73_10950 [livH], C7H73_00170 [livH], C7H73_01810 [livH], C7H73_03945 [livH], C7H73_12625 [livH], C7H73_12720 [livH], C7H73_14375 [livH]) + C7H73_07020 [livK] group (C7H73_07020 [livK], C7H73_07035 [livK], C7H73_08675 [livK], C7H73_05945 [livK], C7H73_02280 [livK], C7H73_10955 [livK], C7H73_00180 [livK], C7H73_00185 [livK], C7H73_01800 [livK], C7H73_03950 [livK], C7H73_12630 [livK], C7H73_12635 [livK], C7H73_14360 [livK], C7H73_13885 [livK], C7H73_05530 [livK], C7H73_12745 [livK]) (relation type not given)
- D-Methionine is linked to the complex of C7H73_07860 [metN] + C7H73_07865 [metI] + C7H73_09745 [metQ] (relation type not given)
- Phospholipid is linked to the complex of C7H73_02565 [mlaF]/C7H73_14085 [mlaF] + C7H73_02555 [mlaE]/C7H73_14080 [mlaE]/C7H73_10075 [mlaE] + C7H73_14065 [mlaC] + mlaD/C7H73_02570 [mlaD]/C7H73_10070 [mlaD] + C7H73_14060 [mlaB] (relation type not given)
- Adenosine/Inosine/Uridine is linked to the complex of C7H73_12500 [bmpA]/C7H73_12505 [bmpA] + C7H73_12510 [nupC] + C7H73_12520 [nupA] + C7H73_12515 [nupB] (relation type not given)
- sn-Glycerol 3-phosphate is linked to the complex of ugpC + C7H73_13725 [ugpE] + C7H73_13720 [ugpA] + C7H73_13715 [ugpB] (relation type not given)
- Glycerol is linked to the complex of C7H73_00555 [glpS] + C7H73_00540 [glpQ] + C7H73_00545 [glpP] + C7H73_00530 [glpV] + C7H73_00550 [glpT] (relation type not given)

[Genes]
- C7H73_07890: sulfate ABC transporter substrate-binding protein [K02048]
- C7H73_11810: sulfate transporter subunit [K23163]
- cysT (C7H73_07895): sulfate ABC transporter permease subunit CysT [K02046]
- cysW (C7H73_07900): sulfate ABC transporter permease subunit CysW [K02047]
- C7H73_07905: sulfate ABC transporter ATP-binding protein [K02045; EC 7.3.2.3]
- C7H73_09815: ABC transporter substrate-binding protein [K15553]
- modA (C7H73_07810): molybdate ABC transporter substrate-binding protein [K02020]
- modA (C7H73_12655): molybdate ABC transporter substrate-binding protein [K02020]
- C7H73_07815: molybdate ABC transporter permease subunit [K02018]
- modB (C7H73_12660): molybdate ABC transporter permease subunit [K02018]
- modC (C7H73_12665): molybdenum ABC transporter ATP-binding protein [K02017; EC 7.3.2.5]
- C7H73_07520: Fe(3+) ABC transporter substrate-binding protein [K02012]
- C7H73_04590: iron ABC transporter permease [K02011]
- C7H73_04585: ABC transporter ATP-binding protein [K02010; EC 7.2.2.7]
- C7H73_12375: proline/glycine betaine ABC transporter substrate-binding protein ProX [K02002]
- C7H73_12380: proline/glycine betaine ABC transporter substrate-binding protein ProX [K02002]
- C7H73_12370: proline/glycine betaine ABC transporter permease ProW [K02001]
- C7H73_12365: proline/glycine betaine ABC transporter ATP-binding protein ProV [K02000; EC 7.6.2.9]
- C7H73_14065: hypothetical protein [K07323]
- C7H73_02570: MCE family protein [K02067]
- mlaD (C7H73_14075): outer membrane lipid asymmetry maintenance protein MlaD [K02067]
- C7H73_10070: mammalian cell entry protein [K02067]
- C7H73_02555: ABC transporter permease [K02066]
- C7H73_14080: ABC transporter permease [K02066]
- C7H73_10075: ABC transporter permease [K02066]
- C7H73_14060: anti-anti-sigma factor [K07122]
- C7H73_02565: ABC transporter ATP-binding protein [K02065]
- C7H73_14085: ABC transporter ATP-binding protein [K02065]
- C7H73_12500: BMP family ABC transporter substrate-binding protein [K07335]
- C7H73_12505: BMP family ABC transporter substrate-binding protein [K07335]
- C7H73_12515: sugar ABC transporter permease [K23535]
- C7H73_12510: ABC transporter permease [K23536]
- C7H73_12520: ABC transporter [K23537]
- C7H73_00530: ABC transporter substrate-binding protein [K17321]
- C7H73_00545: ABC transporter permease [K17322]
- C7H73_00540: sugar ABC transporter permease [K17323]
- C7H73_00555: ABC transporter [K17324]
- C7H73_00550: ABC transporter ATP-binding protein [K17325]
- C7H73_13715: sn-glycerol-3-phosphate ABC transporter substrate-binding protein UgpB [K05813]
- C7H73_13720: sn-glycerol-3-phosphate ABC transporter permease UgpA [K05814]
- C7H73_13725: sn-glycerol-3-phosphate ABC transporter permease UgpE [K05815]
- ugpC (C7H73_13730): sn-glycerol-3-phosphate ABC transporter ATP-binding protein UgpC [K05816; EC 7.6.2.10]
- C7H73_07690: phosphate ABC transporter substrate-binding protein PstS [K02040]
- pstC (C7H73_07695): phosphate ABC transporter permease subunit PstC [K02037]
- C7H73_07700: phosphate ABC transporter permease PtsA [K02038]
- C7H73_07705: phosphate ABC transporter ATP-binding protein [K02036; EC 7.3.2.1]
- C7H73_00725: phosphonate ABC transporter substrate-binding protein [K02044]
- C7H73_14860: amino acid ABC transporter substrate-binding protein [K10001]
- C7H73_14850: amino acid ABC transporter permease [K10002]
- C7H73_14855: glutamate ABC transporter permease [K10003]
- C7H73_14845: amino acid ABC transporter ATP-binding protein [K10004; EC 7.4.2.1]
- C7H73_07020: branched chain amino acid ABC transporter substrate-binding protein [K01999]
- C7H73_07035: branched-chain amino acid ABC transporter substrate-binding protein [K01999]
- C7H73_08675: branched chain amino acid ABC transporter substrate-binding protein [K01999]
- C7H73_05945: leucine ABC transporter subunit substrate-binding protein LivK [K01999]
- C7H73_02280: ABC transporter substrate-binding protein [K01999]
- C7H73_10955: branched-chain amino acid ABC transporter substrate-binding protein [K01999]
- C7H73_00180: ABC transporter permease [K01999]
- C7H73_00185: ABC transporter permease [K01999]
- C7H73_01800: amino acid ABC transporter substrate-binding protein [K01999]
- C7H73_03950: amino acid ABC transporter substrate-binding protein [K01999]
- C7H73_12630: ABC transporter permease [K01999]
- C7H73_12635: ABC transporter permease [K01999]
- C7H73_14360: ABC transporter permease [K01999]
- C7H73_13885: branched-chain amino acid ABC transporter substrate-binding protein [K01999]
- C7H73_05530: branched chain amino acid ABC transporter substrate-binding protein [K01999]
- C7H73_12745: ABC transporter substrate-binding protein [K01999]
- C7H73_05940: high-affinity branched-chain amino acid ABC transporter permease LivH [K01997]
- C7H73_05430: branched-chain amino acid ABC transporter permease [K01997]
- C7H73_13880: branched-chain amino acid ABC transporter permease [K01997]
- C7H73_02285: ABC transporter permease [K01997]
- C7H73_10950: branched-chain amino acid ABC transporter permease [K01997]
- C7H73_00170: branched-chain amino acid ABC transporter permease [K01997]
- C7H73_01810: branched-chain amino acid ABC transporter permease [K01997]
- C7H73_03945: branched-chain amino acid ABC transporter permease [K01997]
- C7H73_12625: branched-chain amino acid ABC transporter permease [K01997]
- C7H73_12720: branched-chain amino acid ABC transporter permease [K01997]
- C7H73_14375: branched-chain amino acid ABC transporter permease [K01997]
- C7H73_13875: branched-chain amino acid ABC transporter permease/ATP-binding protein [K01995]
- C7H73_03940: ABC transporter ATP-binding protein [K01995]
- C7H73_05435: ABC transporter ATP-binding protein [K01998]
- C7H73_14380: branched-chain amino acid ABC transporter permease [K01998]
- livM (C7H73_05935): high-affinity branched-chain amino acid ABC transporter permease LivM [K01998]
- C7H73_01805: branched-chain amino acid ABC transporter permease [K01998]
- C7H73_10945: branched-chain amino acid ABC transporter permease [K01998]
- C7H73_12620: branched-chain amino acid ABC transporter permease [K01998]
- C7H73_12725: branched-chain amino acid ABC transporter permease [K01998]
- C7H73_00175: branched-chain amino acid ABC transporter permease [K01998]
- C7H73_02290: branched-chain amino acid ABC transporter ATP-binding protein [K01995]
- livG (C7H73_05930): high-affinity branched-chain amino acid ABC transporter ATP-binding protein LivG [K01995]
- C7H73_05440: ABC transporter ATP-binding protein [K01995]
- C7H73_10940: ABC transporter ATP-binding protein [K01995]
- C7H73_00165: ABC transporter ATP-binding protein [K01995]
- C7H73_01815: ABC transporter ATP-binding protein [K01995]
- C7H73_12645: ABC transporter ATP-binding protein [K01995]
- C7H73_12730: ABC transporter ATP-binding protein [K01995]
- C7H73_14365: ABC transporter ATP-binding protein [K01995]
- C7H73_05445: ABC transporter ATP-binding protein [K01996]
- C7H73_14370: ABC transporter ATP-binding protein [K01996]
- livF (C7H73_05925): branched-chain amino acid ABC transporter ATP-binding protein [K01996]
- C7H73_01795: ABC transporter ATP-binding protein [K01996]
- C7H73_10935: ABC transporter ATP-binding protein [K01996]
- C7H73_03935: ABC transporter ATP-binding protein [K01996]
- C7H73_12640: ABC transporter ATP-binding protein [K01996]
- C7H73_12735: ABC transporter ATP-binding protein [K01996]
- C7H73_00190: ABC transporter ATP-binding protein [K01996]
- C7H73_13870: ABC transporter ATP-binding protein [K01996]
- C7H73_09745: methionine ABC transporter substrate-binding protein [K02073]
- C7H73_07865: DL-methionine transporter permease subunit [K02072]
- C7H73_07860: phosphate ABC transporter ATP-binding protein [K02071]
- C7H73_08395: ABC transporter substrate-binding protein [K13893]
- C7H73_08405: microcin ABC transporter permease [K13894]
- C7H73_08420: peptide ABC transporter permease [K13895]
- C7H73_08425: microcin ABC transporter ATP-binding protein [K13896]
- C7H73_15010: ABC transporter [K09690]
- C7H73_15000: ABC transporter ATP-binding protein [K09691; EC 7.5.2.14]
- C7H73_14105: lipoprotein-releasing system transmembrane subunit LolC [K09808]
- lolD (C7H73_14100): lipoprotein-releasing ABC transporter ATP-binding protein LolD [K09810; EC 7.6.2.-]
- lptF (C7H73_08655): LPS export ABC transporter permease LptF [K07091]
- lptG (C7H73_08650): LPS export ABC transporter permease LptG [K11720]
- lptB (C7H73_01440): LPS export ABC transporter ATP-binding protein [K06861; EC 7.5.2.5]
- C7H73_12200: hypothetical protein [K19341]
- C7H73_12195: copper ABC transporter ATP-binding protein [K19340]
- msbA (C7H73_08325): lipid A export permease/ATP-binding protein MsbA [K11085; EC 7.5.2.6]
- C7H73_14885: metal ABC transporter permease [K24821]
- C7H73_09275: multidrug ABC transporter ATP-binding protein [K18893]
- C7H73_01475: ABC transporter ATP-binding protein [K02471]
